4 hydroxyphenylacetate catabolism in Thermosinus carboxydivorans Nor1
Subsystem of EMBL GEMs Thermosinus carboxydivorans Nor1, a genome-scale metabolic model of Thermosinus carboxydivorans Nor1. It holds 8 reactions and 4 genes.
The model file names no subsystems; reactions are grouped by the subsystem or pathway that their identifiers have in BiGG, VMH, KEGG or MetaCyc, so a group may be only a fragment of its pathway.

reaction | equation | compartment | EC | gene rule | PMID
4 hydroxyphenylacetate 3 monooxygenase FADH2 | FADH2 + O2 + 4-Hydroxyphenylacetate -> FAD + H2O + 3-4-Dihydroxyphenylacetate | cytosol | 1.14.14.9 | - | -
3 4 dihydroxyphenylacetate 2 3 dioxygenase | O2 + 3-4-Dihydroxyphenylacetate -> H+ + 2-Hydroxy-5-carboxymethylmuconate-Semialdehyde | cytosol | 1.13.11.15 | WP_007289341.1 | -
4 carboxy 2 hydroxymuconate 6 semialdehyde dehydrogenase | H2O + NAD+ + 2-Hydroxy-5-carboxymethylmuconate-Semialdehyde -> 2 H+ + NADH + 5-Carboxymethyl-2-hydroxymuconate | cytosol | 1.2.1.60 | - | -
5 carboxymethyl 2 hydroxymuconate delta isomerase | 5-Carboxymethyl-2-hydroxymuconate -> 5-Carboxy-2-oxohept-3-enedioate | cytosol | 5.3.3.10 | - | -
5 carboxy 2 oxohept 3 enedioate decarboxylation | H+ + 5-Carboxy-2-oxohept-3-enedioate -> CO2 + 2-Hydroxyhepta-2-4-dienedioate | cytosol | - | WP_007288337.1 | -
2hh24dd hydratase | H2O + 2-Hydroxyhepta-2-4-dienedioate -> 4-Hydroxy-2-ketopimelate | cytosol | - | WP_007288711.1 | -
4h2kpi Lyase | 4-Hydroxy-2-ketopimelate -> Pyruvate + Succinic semialdehyde | cytosol | 4.1.2.52 | WP_007288595.1 | -
4 hydroxyphenylacetate 3 monooxygenase nadh | H+ + NADH + O2 + 4-Hydroxyphenylacetate -> H2O + NAD+ + 3-4-Dihydroxyphenylacetate | cytosol | 1.14.14.9 | - | -